Organism: Mus musculus
Source: Rat Genome Database disease ontology annotations
Evidence codes: ISO sequence orthology

Genes annotated directly (1):
- Orai1 (ORAI calcium release-activated calcium modulator 1): ISO from CTD; ISO from OMIM; ISO from ClinVar PMID:16582901

Disease: immunodeficiency 9
A T cell deficiency characterized by early onset of recurrent infections due to defective T-cell activation, ectodermal dysplasia, and congenital myopathy that has material basis in homozygous or compound heterozygous mutation in the ORAI1 gene, which encodes a subunit of the plasma membrane calcium channel CRAC, on chromosome 12q24.31.
Identifier: DOID:0111976
Synonyms: CID due to ORAI1 deficiency; combined immunodeficiency due to ORAI1 deficiency; IMD9; immune dysfunction with T-cell inactivation due to calcium entry defect 1
Parent terms: is a autosomal recessive disease; is a T cell deficiency; is a severe combined immunodeficiency
